Gut microbiome atlas model msp_0342: Peptidoglycan biosynthesis
Organism: Flavonifractor sp. 2789STDY5834931 / Clostridiales bacterium CCNA10 (metagenomic species pangenome msp_0342)
10 reactions.
The model file names no subsystems; reactions are grouped by the subsystem or pathway that their identifiers have in BiGG, VMH, KEGG or MetaCyc, so a group may be only a fragment of its pathway.

- ATP + L-Lysine + UDP-N-acetylmuramoyl-L-alanyl-D-glutamate => ADP + Phosphate + H+ + UDP-N-acetylmuramoyl-L-alanyl-D-glutamyl-L-lysine in the cytosol. UDP-N-acetylmuramoyl-L-alanyl-D-glutamate:L-lysine ligase (EC 6.3.2.7), no gene assigned.
- ATP + Ala-Ala + UDP-N-acetylmuramoyl-L-alanyl-D-glutamyl-L-lysine => ADP + Phosphate + H+ + UDP-N-acetylmuramoyl-L-alanyl-D-glutamyl-L-lysyl-D-alanyl-D-alanine in the cytosol. UDP-N-acetylmuramoyl-L-alanyl-D-glutamyl-L-lysine:alanyl-D-alanine (EC 6.3.2.10), no gene assigned.
- ATP + L-Lysine + UDP-N-acetylmuramoyl-L-alanyl-D-glutamate => ADP + Phosphate + H+ + UDP-N-acetylmuramoyl-L-alanyl-gamma-D-glutamyl-L-lysine in the cytosol. UDP-N-acetylmuramoyl-L-alanyl-D-glutamate:L-lysine ligase (EC 6.3.2.7), no gene assigned.
- ATP + Ala-Ala + UDP-N-acetylmuramoyl-L-alanyl-gamma-D-glutamyl-L-lysine => ADP + Phosphate + H+ + UDPMurAc(oyl-L-Ala-D-gamma-Glu-L-Lys-D-Ala-D-Ala) in the cytosol. UDP-N-acetylmuramoyl-L-alanyl-D-glutamyl-L-lysine:alanyl-D-alanine (EC 6.3.2.10), no gene assigned.
- Undecaprenylphosphate + UDPMurAc(oyl-L-Ala-D-gamma-Glu-L-Lys-D-Ala-D-Ala) <=> UMP + MurAc(oyl-L-Ala-D-gamma-Glu-L-Lys-D-Ala-D-Ala)-diphospho- undecaprenol in the cytosol. UDPMurAc(oyl-L-Ala-D-gamma-Glu-L-Lys-D-Ala-D-Ala):undecaprenyl- (EC 2.7.8.13), no gene assigned.
- Undecaprenylphosphate + UDP-N-acetylmuramoyl-L-alanyl-D-glutamyl-6-carboxy-L-lysyl-D-alanyl- D-alanine <=> UMP + Undecaprenyl-diphospho-N-acetylmuramoyl-L-alanyl-D-glutamyl-meso-2-6-diaminopimeloyl-D-alanyl-D-alanine in the cytosol. UDPMurAc(oyl-L-Ala-D-gamma-Glu-L-Lys-D-Ala-D-Ala):undecaprenyl- (EC 2.7.8.13), no gene assigned.
- UDP-N-acetylglucosamine + Undecaprenyl-diphospho-N-acetylmuramoyl-L-alanyl-D-glutamyl-meso-2-6-diaminopimeloyl-D-alanyl-D-alanine <=> UDP + Undecaprenyl-diphospho-N-acetylmuramoyl--N-acetylglucosamine-L-ala-D-glu-meso-2-6-diaminopimeloyl-D-ala-D-ala in the cytosol. UDP-N-acetylglucosamine-N-acetylmuramyl-(pentapeptide)pyrophosphoryl-undecaprenol N-acetylglucosamine transferase (EC 2.4.1.227), no gene assigned.
- UDP-N-acetylglucosamine + MurAc(oyl-L-Ala-D-gamma-Glu-L-Lys-D-Ala-D-Ala)-diphospho- undecaprenol <=> UDP + Undecaprenyl-diphospho-N-acetylmuramoyl-(N-acetylglucosamine)-L-alanyl-gamma-D-glutamyl-L-lysyl-D-alanyl-D-alanine in the cytosol. UDP-N-acetylglucosamine-N-acetylmuramyl-(pentapeptide)pyrophosphoryl-undecaprenol N-acetylglucosamine transferase (EC 2.4.1.227), no gene assigned.
- ATP + NH3 + Undecaprenyl-diphospho-N-acetylmuramoyl-(N-acetylglucosamine)-L-alanyl-gamma-D-glutamyl-L-lysyl-D-alanyl-D-alanine => ADP + Phosphate + H+ + Undecaprenyl-diphospho-N-acetylmuramoyl-(N-acetylglucosamine)-L-alanyl-D-isoglutaminyl-L-lysyl-D-alanyl-D-alanine in the cytosol. Undecaprenyl-diphospho-N-acetylmuramoyl-(N-acetylglucosamine)- (EC 6.3.1.2), no gene assigned.
- H2O + Bactoprenyl diphosphate => Phosphate + H+ + Undecaprenylphosphate in the cytosol. Undecaprenyl-diphosphate phosphohydrolase (EC 3.6.1.27), no gene assigned.